A KEGG organism pathway
Organism: Amycolatopsis acidiphila (Prokaryotes > Bacteria > Actinomycetota > Amycolatopsis)
The steps and any description are KEGG's general ones. This genome's genes are matched to them by orthology.

Reactions
  Formaldehyde => Formate. Formaldehyde + NAD+ + H2O <=> Formate + NADH + H+ (R00604, EC 1.2.1.46). Catalysed by glutathione-independent formaldehyde dehydrogenase: LWP59_18320, fdhA (LWP59_20225).
  1,2-Dichloroethane => 2-Chloroethanol. 1,2-Dichloroethane + H2O <=> 2-Chloroethanol + Hydrochloric acid (R05284, EC 3.8.1.5). Catalysed by haloalkane dehalogenase: LWP59_00780.
  Chloroacetaldehyde => Chloroacetic acid. Chloroacetaldehyde + NAD+ + H2O <=> Chloroacetic acid + NADH + H+ (R05286, EC 1.2.1.3). Catalysed by aldehyde dehydrogenase (NAD+): LWP59_03970, LWP59_05860, LWP59_13095, LWP59_13525, LWP59_16635, LWP59_17330, LWP59_19670, LWP59_24075, LWP59_25425, LWP59_25775, LWP59_29845, LWP59_38530.
  Chloroacetic acid => Glycolate. Chloroacetic acid + H2O <=> Glycolate + Hydrochloric acid (R05287, EC 3.8.1.2, 3.8.1.3). Catalysed by 2-haloacid dehalogenase: LWP59_15505; haloacetate dehalogenase: LWP59_01780, LWP59_04245.
  trans-1,3-Dichloropropene => trans-3-Chloro-2-propene-1-ol. trans-1,3-Dichloropropene + H2O <=> trans-3-Chloro-2-propene-1-ol + Hydrochloric acid (R05367, EC 3.8.1.5). Catalysed by haloalkane dehalogenase: LWP59_00780.
  trans-3-Chloro-2-propene-1-ol => trans-3-Chloroallyl aldehyde. trans-3-Chloro-2-propene-1-ol + NAD+ <=> trans-3-Chloroallyl aldehyde + NADH + H+ (R05233, EC 1.1.1.1). Catalysed by S-(hydroxymethyl)glutathione dehydrogenase / alcohol dehydrogenase: LWP59_01610, LWP59_13100, LWP59_27415; alcohol dehydrogenase, propanol-preferring: LWP59_35190.
  trans-3-Chloroallyl aldehyde => trans-3-Chloroacrylic acid. trans-3-Chloroallyl aldehyde + H2O <=> trans-3-Chloroacrylic acid + 2 H+ (R05237, EC 1.2.1.3). Catalysed by aldehyde dehydrogenase (NAD+): LWP59_03970, LWP59_05860, LWP59_13095, LWP59_13525, LWP59_16635, LWP59_17330, LWP59_19670, LWP59_24075, LWP59_25425, LWP59_25775, LWP59_29845, LWP59_38530.
  cis-1,3-Dichloropropene => cis-3-Chloro-2-propene-1-ol. cis-1,3-Dichloropropene + H2O <=> cis-3-Chloro-2-propene-1-ol + Hydrochloric acid (R05368, EC 3.8.1.5). Catalysed by haloalkane dehalogenase: LWP59_00780.
  cis-3-Chloro-2-propene-1-ol => cis-3-Chloroallyl aldehyde. cis-3-Chloro-2-propene-1-ol + NAD+ <=> cis-3-Chloroallyl aldehyde + NADH + H+ (R05234, EC 1.1.1.1). Catalysed by S-(hydroxymethyl)glutathione dehydrogenase / alcohol dehydrogenase: LWP59_01610, LWP59_13100, LWP59_27415; alcohol dehydrogenase, propanol-preferring: LWP59_35190.
  cis-3-Chloroallyl aldehyde => cis-3-Chloroacrylic acid. cis-3-Chloroallyl aldehyde + H2O <=> cis-3-Chloroacrylic acid + 2 H+ (R05238, EC 1.2.1.3). Catalysed by aldehyde dehydrogenase (NAD+): LWP59_03970, LWP59_05860, LWP59_13095, LWP59_13525, LWP59_16635, LWP59_17330, LWP59_19670, LWP59_24075, LWP59_25425, LWP59_25775, LWP59_29845, LWP59_38530.

The pathway described above: Chloroalkane and chloroalkene degradation - Amycolatopsis acidiphila
KEGG pathway aacd00625
Class: Metabolism > Xenobiotics biodegradation and metabolism
